Organism: Malurus cyaneus samueli. Proteins placed by automatic annotation (unreviewed entries).

Member: glycine hydroxymethyltransferase (EC 2.1.2.1). Genes: ENSMCSG00000005640.1 (A0A8C5THB6), ENSMCSG00000013152.1 (A0A8C5UDQ6)
  (6R)-5,10-methylene-5,6,7,8-tetrahydrofolate + glycine + H2O = (6S)-5,6,7,8-tetrahydrofolate + L-serine [RHEA:15481]
Member: methylenetetrahydrofolate reductase (NADPH) (EC 1.5.1.53); methylenetetrahydrofolate reductase [NAD(P)H] (EC 1.5.1.20). Genes: ENSMCSG00000010951.1 (A0A8C5U071)
  (6S)-5-methyl-5,6,7,8-tetrahydrofolate + NADP(+) = (6R)-5,10-methylene-5,6,7,8-tetrahydrofolate + NADPH + H(+) [RHEA:19817]
Member: methenyltetrahydrofolate cyclohydrolase (EC 3.5.4.9); formate--tetrahydrofolate ligase (EC 6.3.4.3). Genes: ENSMCSG00000008702.1 (A0A8C5TTA7)
  (6R)-5,10-methenyltetrahydrofolate + H2O = (6R)-10-formyltetrahydrofolate + H(+) [RHEA:23700]
  (6S)-5,6,7,8-tetrahydrofolate + formate + ATP = (6R)-10-formyltetrahydrofolate + ADP + phosphate [RHEA:20221]
Other members. Genes: ENSMCSG00000000652.1 (A0A8C5T4Z6)

Pathway: tetrahydrofolate interconversion (one-carbon metabolism) in Malurus cyaneus samueli.
